Betaine biosynthesis via choline pathway in Sediminicurvatus halobius

Class: Amine and polyamine biosynthesis. Proteins placed by automatic annotation (unreviewed entries).

Sub-pathway: betaine aldehyde from choline (cytochrome c reductase route)
Step 1 of 1: choline dehydrogenase (EC 1.1.99.1). Genes: betA (DEM34_11845, A0A2U2MZQ4)
  choline + A = betaine aldehyde + AH2 [RHEA:17433]

Not placed at a step:
Other members. Genes: betI (DEM34_11855, A0A2U2N0B2)
